Organism: Glycine max
Source: SoyCyc table of 20230103 (computationally predicted pathway/genome database)

Reaction steps:
1. isoliquiritigenin => (2S)-liquiritigenin (EC 5.5.1.6)
   enzyme: chalcone isomerase, encoded by Glyma.19G156900, Glyma.03G154600, Glyma.06G143000, Glyma.14G098100, Glyma.13G262500, Glyma.15G242900, Glyma.10G292200, Glyma.20G241700, Glyma.20G241600, Glyma.20G241500, Glyma.17G226600, Glyma.04G222400
2. (2S)-liquiritigenin + a reduced [NADPH-hemoprotein reductase] + dioxygen => 2-hydroxyliquiritigenin + an oxidized [NADPH-hemoprotein reductase] + H2O (EC 1.14.14.162)
   no enzyme is linked to this step in the database
3. 2-hydroxyliquiritigenin <=> licodione + H+ (spontaneous)
4. S-adenosyl-L-methionine + licodione => H+ + 2'-O-methyllicodione + S-adenosyl-L-homocysteine (EC 2.1.1.65)
   enzyme: licodione 2'-O-methyltransferase, encoded by Glyma.20G003500, Glyma.20G003600, Glyma.20G176950, Glyma.20G176100, Glyma.10G215700, Glyma.11G150800, Glyma.09G281900, Glyma.09G281800, Glyma.18G263700
5. 2'-O-methyllicodione => echinatin
   no enzyme is linked to this step in the database

Genes (21): Glyma.19G156900, Glyma.03G154600, Glyma.06G143000, Glyma.14G098100, Glyma.13G262500, Glyma.15G242900, Glyma.10G292200, Glyma.20G241700, Glyma.20G241600, Glyma.20G241500, Glyma.17G226600, Glyma.04G222400, Glyma.20G003500, Glyma.20G003600, Glyma.20G176950, Glyma.20G176100, Glyma.10G215700, Glyma.11G150800, Glyma.09G281900, Glyma.09G281800, Glyma.18G263700

Pathway name: echinatin biosynthesis

Identifier: PWY-6325
Pathway class: Flavonoid Biosynthesis
Expected taxonomic range: Fabaceae
Expected taxonomic range: Fabaceae
References: PMID 10540749, 9055445, 6221118, 9621457

Summary (from the reference record of this pathway):
Licorice, the root and rhizome of the genus Glycyrrhiza, has been used for centuries both in eastern and western medicine to treat a variety of illnesses. It is known for its wide-ranging therapeutic properties, including relief of rheumatic and other pain, and its healing effect on gastric ulcers. The roots contain a number of secondary metabolites including coumarins, flavonoids, isoflavonoids etc. Echinatin, a compound isolated from licorice (roots and rhizomes of Glycyrrhiza echinata), is a typical example of a small group of chalcone derivatives called retrochalcones. In chalcones and retrochalcones the O-substitution patterns of the A- and B-rings are reversed. Echinatin has been shown to disturb the mitochondrial energy transfer reactions and membrane permeability in the isolated rat liver mitochondria [PMID 6221118]. Echinatin, isolated from the roots of Glycyrrhiza inflata, also showed antimicrobial activity [PMID 9621457].
